Biotin biosynthesis in Xylella fastidiosa 9a5c

Genome GCF_000006725.1 (Gammaproteobacteria); 7 of 8 orthologous groups present.

- UbiE, Ubiquinone/menaquinone biosynthesis C-methylase UbiE/MenG (COG2226): XF_RS06275 (WP_010893988.1, 253 aa), XF_RS06865 (WP_010894113.1, 309 aa), XF_RS09110 (WP_010894552.1, 295 aa)
- CypX, Cytochrome P450 (COG2124; EC 1.14.14.46): XF_RS01505 (WP_010892889.1, 400 aa), XF_RS01585 (WP_010892908.1, 402 aa)
- BioF, 7-keto-8-aminopelargonate synthetase (COG0156; EC 2.3.1.47): XF_RS05710 (WP_010893861.1, 401 aa)
- BioA, Adenosylmethionine-8-amino-7-oxononanoate aminotransferase (COG0161; EC 2.6.1.62): XF_RS00810 (WP_031337499.1, 485 aa)
- BioD, Dethiobiotin synthetase (COG0132; EC 6.3.3.3): XF_RS10725 (WP_010894919.1, 226 aa)
- BioB, Biotin synthase (COG0502; EC 2.8.1.6): XF_RS00250 (WP_010892613.1, 341 aa)
- BirA2, Biotin-protein ligase (COG0340; EC 6.3.4.15): XF_RS07750 (WP_010894265.1, 317 aa)
Not found in this genome: BioW (COG1424)
